Pentose and glucuronate interconversion in Propioniciclava sinopodophylli

Class: Carbohydrate metabolism. Proteins placed by automatic annotation (unreviewed entries).

Member: glucuronate isomerase (EC 5.3.1.12). Genes: uxaC (ET989_13485, A0A4Q9KB21)
  D-glucuronate = D-fructuronate [RHEA:13049]
